Folate Metabolism in Francisella philomiragia subsp philomiragia ATCC 25017
Subsystem of EMBL GEMs Francisella philomiragia subsp philomiragia ATCC 25017, a genome-scale metabolic model of Francisella philomiragia subsp philomiragia ATCC 25017. It holds 12 reactions and 7 genes.
The model file names no subsystems; reactions are grouped by the subsystem or pathway that their identifiers have in BiGG, VMH, KEGG or MetaCyc, so a group may be only a fragment of its pathway.

1. Dihydrofolate reductase
   7,8-Dihydrofolate + Nicotinamide adenine dinucleotide phosphate <=> Nicotinamide adenine dinucleotide phosphate - reduced + Folate  (cytosol)
   Genes: WP_012280041.1

2. Glycolaldehyde dehydrogenase, EC 1.2.1.21
   Glycolaldehyde + H2O + Nicotinamide adenine dinucleotide => Glycolate + 2 H+ + Nicotinamide adenine dinucleotide - reduced  (cytosol)

3. 2-amino-4-hydroxy-6-hydroxymethyldihydropteridine diphosphokinase
   ATP + 2 Amino 4 hydroxy 6 hydroxymethyl 7 8 dihydropteridine => AMP + H+ + 2 Amino 4 hydroxy 6 hydroxymethyl 7 8 dihydropteridine diphosphate  (cytosol)
   Genes: WP_012281072.1

4. Dihydropteroate synthase, EC 2.5.1.15
   4-Aminobenzoate + 2 Amino 4 hydroxy 6 hydroxymethyl 7 8 dihydropteridine diphosphate => Dihydropteroate + Diphosphate  (cytosol)
   Genes: WP_012281072.1

5. Methylenetetrahydrofolate dehydrogenase (NADP), EC 1.5.1.5
   5,10-Methylenetetrahydrofolate + Nicotinamide adenine dinucleotide phosphate <=> 5,10-Methenyltetrahydrofolate + Nicotinamide adenine dinucleotide phosphate - reduced  (cytosol)
   Genes: WP_012279910.1

6. Methenyltetrahydrofolate cyclohydrolase, EC 3.5.4.9
   H2O + 5,10-Methenyltetrahydrofolate <=> 10-Formyltetrahydrofolate + H+  (cytosol)
   Genes: WP_012279910.1

7. Formyltetrahydrofolate deformylase, EC 3.5.1.10
   10-Formyltetrahydrofolate + H2O => Formate + H+ + 5,6,7,8-Tetrahydrofolate  (cytosol)
   Genes: WP_041268136.1

8. Formate-tetrahydrofolate ligase, EC 6.3.4.3
   ATP + Formate + 5,6,7,8-Tetrahydrofolate => 10-Formyltetrahydrofolate + ADP + Phosphate  (cytosol)
   Genes: WP_012279910.1

9. Tetrahydrofolate aminomethyltransferase, EC 2.1.2.10
   H2O + 5,10-Methenyltetrahydrofolate => 5-Formyltetrahydrofolate + H+  (cytosol)
   Genes: WP_012280768.1

10. Aminomethyltransferase, EC 2.1.2.10
   5-Formyltetrahydrofolate + H+ => H2O + 5,10-Methenyltetrahydrofolate  (cytosol)
   Genes: WP_012280782.1

11. Methylenetetrahydrofolate dehydrogenase  NAD, EC 1.5.1.15
   5,10-Methylenetetrahydrofolate + Nicotinamide adenine dinucleotide => 5,10-Methenyltetrahydrofolate + Nicotinamide adenine dinucleotide - reduced  (cytosol)
   Genes: WP_012279910.1

12. 5 10 methylenetetrahydrofolatereductase  NADPH, EC 1.5.1.20
   2 H+ + 5,10-Methylenetetrahydrofolate + Nicotinamide adenine dinucleotide phosphate - reduced => 5-Methyltetrahydrofolate + Nicotinamide adenine dinucleotide phosphate  (cytosol)
   Genes: WP_012280134.1

Genes: WP_012280041.1, WP_012281072.1, WP_012280782.1, WP_041268136.1, WP_012279910.1, WP_012280134.1, WP_012280768.1